Phosphonate and phosphinate metabolism in unclassified Oscillibacter (metagenomic species pangenome msp_1251)
Subsystem of Gut microbiome atlas model msp_1251, a genome-scale metabolic model of unclassified Oscillibacter (metagenomic species pangenome msp_1251). It holds 3 reactions.
The model file names no subsystems; reactions are grouped by the subsystem or pathway that their identifiers have in BiGG, VMH, KEGG or MetaCyc, so a group may be only a fragment of its pathway.

1. Phosphoenolpyruvate 2,3-phosphonomutase (rxn00462), EC 5.4.2.9
   Phosphoenolpyruvate => H+ + 3-Phosphonopyruvate  (cytosol)

2. (2-Aminoethyl)phosphonate:pyruvate aminotransferase (rxn02900), EC 2.6.1.37
   Pyruvate + Ciliatine <=> L-Alanine + Phosphonoacetaldehyde  (cytosol)

3. acetyl-CoA:demethylphosphinothricin N-acetyltransferase (rxn14043), EC 2.3.1.-, 2.3.1.183
   Acetyl-CoA + Demethylphosphinothricin <=> CoA + N-Adpt  (cytosol)